Organism: Brassica oleracea
Source: MapMan bin assignment (PLAZA 5.0)

Genes assigned to this bin (2):
- BolC5t31883H
- BolC8t47999H

MapMan bin: Lipid metabolism > glycerolipid biosynthesis > phosphatidate > plastidial phosphatidate biosynthesis > glycerol-3-phosphate acyltransferase (ATS1)
Identifier: 5.2.1.1.2
Parent bin: Lipid metabolism > glycerolipid biosynthesis > phosphatidate > plastidial phosphatidate biosynthesis
